Pathway: Methane metabolism - Bordetella avium
KEGG pathway bav00680
Organism: Bordetella avium (Prokaryotes > Bacteria > Betaproteobacteria > Bordetella)
The steps and any description are KEGG's general ones. This genome's genes are matched to them by orthology.
Class: Metabolism > Energy metabolism

Methane is metabolized principally by methanotrophs and methanogens in the global carbon cycle. Methanotrophs consume methane as the only source of carbon, while methanogens produce methane as a metabolic byproduct. Methylotrophs, which are microorganisms that can obtain energy for growth by oxidizing one-carbon compounds, such as methanol and methane, are situated between methanotrophs and methanogens. Methanogens can obtain energy for growth by converting a limited number of substrates to methane under anaerobic conditions. Three types of methanogenic pathways are known: CO2 to methane, methanol to methane, and acetate to methane. Methanogens use 2-mercaptoethanesulfonate (CoM; coenzyme M) as the terminal methyl carrier in methanogenesis and have four enzymes for CoM biosynthesis. Coenzyme B-Coenzyme M heterodisulfide reductase (Hdr), requiring for the final reaction steps of methanogenic pathway, is divided into two types: cytoplasmic HdrABC in most methanogens and membrane-bound HdrED in Methanosarcina species. In methanotrophs and methyltrophs methane is oxidized to form formaldehyde, which is at the diverging point for further oxidation to CO2 for energy source and assimilation for biosynthesis. There are three pathways that convert formaldehyde to C2 or C3 compounds: serine pathway, ribulose monophosphate pathway, and xylulose monophosphate pathway. The first two pathways are found in prokaryotes and the third is found in yeast. As a special case of methylotrophs, various amines can be used as carbon sources in trimethylamine metabolism.

Serine biosynthesis, glycerate-3P => serine (module M00020, complete in this genome)
1. 3-Phospho-D-glycerate => 3-Phosphonooxypyruvate. 3-Phospho-D-glycerate + NAD+ <=> 3-Phosphonooxypyruvate + NADH + H+ (R01513, EC 1.1.1.95). Catalysed by D-3-phosphoglycerate dehydrogenase / 2-oxoglutarate reductase: serA (BAV3093).
2. 3-Phosphonooxypyruvate => O-Phospho-L-serine. O-Phospho-L-serine + 2-Oxoglutarate <=> 3-Phosphonooxypyruvate + L-Glutamate (R04173, EC 2.6.1.52). Catalysed by phosphoserine aminotransferase: serC (BAV1348).
3. O-Phospho-L-serine => L-Serine. O-Phospho-L-serine + H2O <=> L-Serine + Orthophosphate (R00582, EC 3.1.3.3). Catalysed by phosphoserine phosphatase: serB (BAV1062).

Formaldehyde assimilation, xylulose monophosphate pathway (module M00344, partly present)
1. Formaldehyde => Glycerone. Reaction R01440. No gene is listed for this step.
2. Glycerone => Glycerone phosphate. Reaction R01011. No gene is listed for this step.
3. Glycerone phosphate <=> D-Fructose 1,6-bisphosphate. D-Fructose 1,6-bisphosphate <=> Glycerone phosphate + D-Glyceraldehyde 3-phosphate (R01068, EC 4.1.2.13). Catalysed by fructose-bisphosphate aldolase, class II: fba (BAV0889).
4. D-Fructose 1,6-bisphosphate => D-Fructose 6-phosphate. D-Fructose 1,6-bisphosphate + H2O <=> D-Fructose 6-phosphate + Orthophosphate (R00762, EC 3.1.3.11). Catalysed by fructose-1,6-bisphosphatase I: fbp (BAV2158).

Further reactions
  Glycine => L-Serine. 5,10-Methylenetetrahydrofolate + Glycine + H2O <=> Tetrahydrofolate + L-Serine (R00945, EC 2.1.2.1). Catalysed by glycine hydroxymethyltransferase: glyA (BAV2961).
  2-Phospho-D-glycerate <=> Phosphoenolpyruvate. 2-Phospho-D-glycerate <=> Phosphoenolpyruvate + H2O (R00658, EC 4.2.1.11). Catalysed by enolase 1/2/3: eno (BAV1166).
  Phosphoenolpyruvate => Oxaloacetate. Orthophosphate + Oxaloacetate <=> H2O + Phosphoenolpyruvate + CO2 (R00345, EC 4.1.1.31). Catalysed by phosphoenolpyruvate carboxylase: ppc (BAV0320).
  Oxaloacetate => (S)-Malate. (S)-Malate + NAD+ <=> Oxaloacetate + NADH + H+ (R00342, EC 1.1.1.37). Catalysed by malate dehydrogenase: mdh (BAV1180).
  Acetate <=> Acetyl phosphate. ATP + Acetate <=> ADP + Acetyl phosphate (R00315, EC 2.7.2.1). Catalysed by acetate kinase: ackA (BAV0868).
  Acetyl phosphate <=> Acetyl-CoA. Acetyl-CoA + Orthophosphate <=> CoA + Acetyl phosphate (R00230, EC 2.3.1.8). Catalysed by phosphate acetyltransferase: pta (BAV0869).
  Acetate <=> Acetyl-CoA. ATP + Acetate + CoA <=> AMP + Diphosphate + Acetyl-CoA (R00235, EC 6.2.1.1). Catalysed by acetyl-CoA synthetase: acs (BAV1149), BAV1171.
  (2R)-3-Sulfolactate => 3-Sulfopyruvate. (2R)-3-Sulfolactate + NAD+ <=> 3-Sulfopyruvate + NADH + H+ (R07136, EC 1.1.1.37). Catalysed by malate dehydrogenase: mdh.
  L-Serine => 5,10-Methylenetetrahydromethanopterin. L-Serine + 5,6,7,8-Tetrahydromethanopterin <=> 5,10-Methylenetetrahydromethanopterin + Glycine + H2O (R09099, EC 2.1.2.1). Catalysed by glycine hydroxymethyltransferase: glyA.
  2-Phospho-D-glycerate <=> 3-Phospho-D-glycerate (R01518, EC 5.4.2.11). Catalysed by 2,3-bisphosphoglycerate-dependent phosphoglycerate mutase: gpmA (BAV0243); 2,3-bisphosphoglycerate-dependent phosphoglycerate mutase: gpmB (BAV0921).
  Formate => CO2. Formate + NAD+ <=> H+ + CO2 + NADH (R00519, EC 1.17.1.9). Catalysed by formate dehydrogenase major subunit: fdsA (BAV0816), fdnG (BAV3142); formate dehydrogenase iron-sulfur subunit: fdsB (BAV0817), fdnH (BAV3144); formate dehydrogenase subunit delta: fdsD (BAV0814); formate dehydrogenase subunit gamma: fdnI (BAV3145), fdsG (BAV0818).
  Pyruvate => Phosphoenolpyruvate. ATP + Pyruvate + H2O <=> AMP + Phosphoenolpyruvate + Orthophosphate (R00199, EC 2.7.9.2). Catalysed by pyruvate, water dikinase: ppsA (BAV1751).
  S-(Hydroxymethyl)glutathione => S-Formylglutathione. S-(Hydroxymethyl)glutathione + NAD+ <=> S-Formylglutathione + NADH + H+ (R06983, EC 1.1.1.284). Catalysed by S-(hydroxymethyl)glutathione dehydrogenase / alcohol dehydrogenase: adhC (BAV3289).
  S-Formylglutathione => Formate. S-Formylglutathione + H2O <=> Formate + Glutathione (R00527, EC 3.1.2.12). Catalysed by S-formylglutathione hydrolase: BAV3288.
  Trimethylamine => Trimethylamine N-oxide. Trimethylamine + NADPH + H+ + Oxygen <=> Trimethylamine N-oxide + NADP+ + H2O (R05623, EC 1.14.13.148). Catalysed by trimethylamine monooxygenase: BAV1821.

Compounds on the reference map, across all species
CO2; Pyruvate; Acetyl-CoA; Acetate; Oxaloacetate; Glycine; Glyoxylate; Formate; L-Serine; Formaldehyde; Phosphoenolpyruvate; L-Tyrosine; D-Fructose 6-phosphate; Tetrahydrofolate; Glycerone phosphate; D-Glyceraldehyde 3-phosphate; Methanol; 5,10-Methylenetetrahydrofolate; (S)-Malate; Hydroxypyruvate; Glycerone; 3-Phospho-D-glycerate; D-Ribulose 5-phosphate; Methylamine; Acetyl phosphate; D-Xylulose 5-phosphate; CO; D-Glycerate; 2-Oxoadipate; D-Fructose 1,6-bisphosphate; Tyramine; Dimethylamine; Trimethylamine; Sulfoacetaldehyde; 2-Phospho-D-glycerate; Methanofuran; Coenzyme F420; Formylmethanofuran; O-Phospho-L-serine; S-Formylglutathione; N-Methyl-L-glutamate; Reduced coenzyme F420; Trimethylamine N-oxide; 5,6,7,8-Tetrahydromethanopterin; 5-Formyl-5,6,7,8-tetrahydromethanopterin; Methane; 3-Phosphonooxypyruvate; Coenzyme M; 2-(Methylthio)ethanesulfonate; 5,10-Methenyltetrahydromethanopterin; L-Malyl-CoA; 5,10-Methylenetetrahydromethanopterin; 5-Methyl-5,6,7,8-tetrahydromethanopterin; Coenzyme B; 5-Amino-6-(1-D-ribitylamino)uracil; Coenzyme M 7-mercaptoheptanoylthreonine-phosphate heterodisulfide; 3-Sulfopyruvate; D-arabino-Hex-3-ulose 6-phosphate; (2R)-O-Phospho-3-sulfolactate; (2R)-3-Sulfolactate; S-(Hydroxymethyl)glutathione; (R)-(Homo)2-citrate; 2-Oxopimelate; 2-Oxosuberate; 7-Oxoheptanoic acid; 7-Mercaptoheptanoic acid; 7-Mercaptoheptanoylthreonine; (-)-threo-Iso(homo)2-citrate; (R)-(Homo)3-citrate; (-)-threo-Iso(homo)3-citrate; 5-Methyl-H4SPT; Tetrahydrosarcinapterin; Coenzyme F420-3; Coenzyme F420-1; Coenzyme F420-0; 7,8-Didemethyl-8-hydroxy-5-deazariboflavin; (2S)-Lactyl-2-diphospho-5'-guanosine; (2S)-2-Phospholactate; cis-(Homo)2-aconitate; cis-(Homo)3-aconitate; gamma-Glutamyltyramine; (5-Formylfuran-3-yl)methyl phosphate; [5-(Aminomethyl)furan-3-yl]methyl phosphate; [5-(Aminomethyl)furan-3-yl]methyl diphosphate; (4-{4-[2-(gamma-L-Glutamylamino)ethyl]phenoxymethyl}furan-2-yl)methanamine; 5-Amino-5-(4-hydroxybenzyl)-6-(D-ribitylimino)-5,6-dihydrouracil; Dehydro coenzyme F420-0; Enolpyruvoyl-2-diphospho-5'-guanosine

Modules complete in this genome
  Serine biosynthesis, glycerate-3P => serine (M00020)

Related pathways
  Glycolysis / Gluconeogenesis; Pentose phosphate pathway; Glycine, serine and threonine metabolism; Lysine biosynthesis; Glyoxylate and dicarboxylate metabolism; Other carbon fixation pathways; Riboflavin metabolism; Folate biosynthesis; Nitrogen metabolism; Sulfur metabolism
